Oryzalexin A-F biosynthesis

Organism: Nicotiana attenuata
Source: Plant Reactome R-NAT-1119371; GO: diterpene phytoalexin biosynthetic process (GO:0051502)

Inferred computationally, by protein orthology, from the curated rice pathway; names of forms and residue numbers follow that pathway's proteins.

Part of: Secondary metabolism

Steps:

Reaction 1: ent-sandaracopimaradiene synthase
Equation: ent-copalyl diphosphate => ent-sandaracopimaradiene + PPi
Location: plastid stroma
Enzyme or catalyst: KSB, carbon-oxygen lyase activity, acting on phosphates (EC 4.2.3)
Where:
  ent-copalyl diphosphate = 5beta,9alpha,10alpha-labda-8(20),13-dien-15-yl diphosphate
  ent-sandaracopimaradiene = ent-sandaracopimara-8(14),15-diene

Genes (1): KSB